Pathway: map04900 - Aspergillus oryzae
KEGG pathway aor04900
Organism: Aspergillus oryzae (Eukaryotes > Fungi > Ascomycetes > Eurotiomycetes)
Genes are placed on KEGG's reference pathway by orthology. The organism may not use every step.

Genes
unnamed protein product (AO090020000490): triglyceride lipase-cholesterol esterase [K01052; EC 3.1.1.13]
unnamed protein product (AO090020000148): lysophospholipase [K01054; EC 3.1.1.23]
unnamed protein product (AO090001000235): GTP cyclohydrolase I [K01495; EC 3.5.4.16]
unnamed protein product (AO090102000517): GTP cyclohydrolase I [K01495; EC 3.5.4.16]
unnamed protein product (AO090038000057): aromatic-L-amino-acid/L-histidine decarboxylase [K01593; EC 4.1.1.28, 4.1.1.105]
unnamed protein product (AO090701000024): glycogen synthase kinase-3 [K03083; EC 2.7.11.26]
unnamed protein product (AO090012000995): molecular chaperones HSP70/HSC70, HSP70 superfamily [K03283]
unnamed protein product (AO090103000007): molecular chaperones HSP70/HSC70, HSP70 superfamily [K03283]
unnamed protein product (AO090102000620): molecular chaperone (HSP90 family) [K04079]
unnamed protein product (AO090003000402): mitogen-activated protein kinase [K04371; EC 2.7.11.24]
unnamed protein product (AO090120000339): G-protein beta subunit [K04536]
unnamed protein product (AO090012000577): G-protein alpha subunit (small G protein superfamily) [K04630]
unnamed protein product (AO090012000600): G-protein alpha subunit (small G protein superfamily) [K04630]
unnamed protein product (AO090038000017): G-protein alpha subunit (small G protein superfamily) [K04630]
unnamed protein product (AO090012000132): histone deacetylase complex, catalytic component RPD3 [K06067; EC 3.5.1.98]
unnamed protein product (AO090011000608): DNA-dependent protein kinase [K07203; EC 2.7.11.1]
unnamed protein product (AO090009000281): beta tubulin [K07375]
unnamed protein product (AO090038000317): beta tubulin [K07375]
unnamed protein product (AO090138000173): beta tubulin [K07375]
unnamed protein product (AO090001000735): thyroid hormone receptor-associated coactivator complex component (TRAP170) [K15156]
